# A0A8I6A0G3
Organism: Rattus norvegicus (translated from human by orthology)
Identifier: A0A8I6A0G3

Regulation collected from pathway and interaction resources:
Foxp3 regulates transcription of A0A8I6A0G3 [HTRIdb; PMID 20554955]